EMBL GEMs Desulfotomaculum nigrificans CO 1 SRB: Transport, Outer Membrane Porin
Organism: Desulfotomaculum nigrificans CO 1 SRB
58 reactions and 1 gene.
The model file names no subsystems; reactions are grouped by the subsystem or pathway that their identifiers have in BiGG, VMH, KEGG or MetaCyc, so a group may be only a fragment of its pathway.

reaction | equation | compartment | EC | gene rule | PMID
4-hydroxy-benzyl alcohol transport via diffusion (extracellular to periplasm) | 4-Hydroxy-benzyl alcohol [extracellular space] ⇌ 4-Hydroxy-benzyl alcohol [periplasm] | several | - | WP_003544337.1 | -
Acetate transport via diffusion (extracellular to periplasm) | Acetate [extracellular space] ⇌ Acetate [periplasm] | several | - | WP_003544337.1 | -
Adenine transport via diffusion (extracellular to periplasm) | Adenine [extracellular space] ⇌ Adenine [periplasm] | several | - | - | -
GlcNAc-anhMurNAc transport via diffusion (extracellular to periplasm) | N-Acetyl-D-glucosamine(anhydrous)N-Acetylmuramic acid [extracellular space] ⇌ N-Acetyl-D-glucosamine(anhydrous)N-Acetylmuramic acid [periplasm] | several | - | - | -
L-arginine transport via diffusion (extracellular to periplasm) | L-Arginine [extracellular space] ⇌ L-Arginine [periplasm] | several | - | - | -
Arsenite transport via diffusion (extracellular to periplasm) | Arsenite [extracellular space] ⇌ Arsenite [periplasm] | several | - | - | -
Butyrate transport via diffusion (extracellular to periplasm) | Butyrate (n-C4:0) [extracellular space] ⇌ Butyrate (n-C4:0) [periplasm] | several | - | WP_003544337.1 | -
Calcium (Ca+2) transport via diffusion (extracellular to periplasm) | Calcium [extracellular space] ⇌ Calcium [periplasm] | several | 3.6.3.8 | WP_003544337.1 | -
Cadmium (Cd+2) transport via diffusion (extracellular to periplasm) | Cadmium [extracellular space] ⇌ Cadmium [periplasm] | several | - | WP_003544337.1 | -
Chloride (Cl-1) transport via diffusion (extracellular to periplasm) | Chloride [extracellular space] ⇌ Chloride [periplasm] | several | - | WP_003544337.1 | -
CO2 transport via diffusion (extracellular to periplasm) | CO2 [extracellular space] ⇌ CO2 [periplasm] | several | - | WP_003544337.1 | -
Cobalt (Co+2) transport via diffusion (extracellular to periplasm) | Co2+ [extracellular space] ⇌ Co2+ [periplasm] | several | - | WP_003544337.1 | -
Copper (Cu+2) transport via diffusion (extracellular to periplasm) | Cu2+ [extracellular space] ⇌ Cu2+ [periplasm] | several | - | WP_003544337.1 | -
D-Alanine transport via diffusion (extracellular to periplasm) | D-Alanine [extracellular space] ⇌ D-Alanine [periplasm] | several | - | - | -
Decanoate transport via diffusion (extracellular to periplasm) | Decanoate (n-C10:0) [extracellular space] ⇌ Decanoate (n-C10:0) [periplasm] | several | - | - | -
D-lactate transport via diffusion (extracellular to periplasm) | D-Lactate [extracellular space] ⇌ D-Lactate [periplasm] | several | - | - | -
Ethanol transport via diffusion (extracellular to periplasm) | Ethanol [extracellular space] ⇌ Ethanol [periplasm] | several | - | WP_003544337.1 | -
Formaldehyde transport via diffusion (extracellular to periplasm) | Formaldehyde [extracellular space] ⇌ Formaldehyde [periplasm] | several | - | - | -
Iron (II) transport via diffusion (extracellular to periplasm) | Fe2+ [extracellular space] ⇌ Fe2+ [periplasm] | several | - | WP_003544337.1 | -
Iron (III) transport via diffusion (extracellular to periplasm) | Fe3+ [extracellular space] ⇌ Fe3+ [periplasm] | several | - | WP_003544337.1 | -
Formate transport via diffusion (extracellular to periplasm) | Formate [extracellular space] ⇌ Formate [periplasm] | several | - | WP_003544337.1 | -
Glycero-3-phosphoethanolamine transport via diffusion (extracellular to periplasm) | Sn-Glycero-3-phosphoethanolamine [extracellular space] ⇌ Sn-Glycero-3-phosphoethanolamine [periplasm] | several | - | - | -
D-glucuronat transport via diffusion (extracellular to periplasm) | D-Glucuronate [extracellular space] ⇌ D-Glucuronate [periplasm] | several | - | WP_003544337.1 | -
Glycerol transport via diffusion (extracellular to periplasm) | Glycerol [extracellular space] ⇌ Glycerol [periplasm] | several | - | WP_003544337.1 | -
H2O transport via diffusion (extracellular to periplasm) | H2O [extracellular space] ⇌ H2O [periplasm] | several | - | WP_003544337.1 (can also be spontaneous) | -
H2s transport via diffusion (extracellular to periplasm) | Hydrogen sulfide [extracellular space] ⇌ Hydrogen sulfide [periplasm] | several | - | - | -
Hydrogen transport via diffusion (extracellular to periplasm) | H2 [extracellular space] ⇌ H2 [periplasm] | several | - | WP_003544337.1 | -
Mercury (Hg+2) transport via diffusion (extracellular to periplasm) | Hg2+ [extracellular space] ⇌ Hg2+ [periplasm] | several | - | - | -
L-histidine transport via diffusion (extracellular to periplasm) | L-Histidine [extracellular space] ⇌ L-Histidine [periplasm] | several | - | - | -
Proton transport via diffusion (extracellular to periplasm) | H+ [extracellular space] ⇌ H+ [periplasm] | several | - | WP_003544337.1 | -
Hypoxanthine transport via diffusion (extracellular to periplasm) | Hypoxanthine [extracellular space] ⇌ Hypoxanthine [periplasm] | several | - | WP_003544337.1 | -
L-isoleucine transport via diffusion (extracellular to periplasm) | L-Isoleucine [extracellular space] ⇌ L-Isoleucine [periplasm] | several | - | WP_003544337.1 | -
Potassium transport via diffusion (extracellular to periplasm) | Potassium [extracellular space] ⇌ Potassium [periplasm] | several | - | WP_003544337.1 | -
L-leucine transport via diffusion (extracellular to periplasm) | L-Leucine [extracellular space] ⇌ L-Leucine [periplasm] | several | - | WP_003544337.1 | -
L-lactate transport via diffusion (extracellular to periplasm) | L-Lactate [extracellular space] ⇌ L-Lactate [periplasm] | several | - | - | -
L-lysine transport via diffusion (extracellular to periplasm) | L-Lysine [extracellular space] ⇌ L-Lysine [periplasm] | several | - | WP_003544337.1 | -
Methanol transport via diffusion (extracellular to periplasm) | Methanol [extracellular space] ⇌ Methanol [periplasm] | several | - | WP_003544337.1 | -
Magnesium (Mg+2) transport via diffusion (extracellular to periplasm) | Magnesium [extracellular space] ⇌ Magnesium [periplasm] | several | - | WP_003544337.1 | -
Manganese (Mn+2) transport via diffusion (extracellular to periplasm) | Mn2+ [extracellular space] ⇌ Mn2+ [periplasm] | several | - | WP_003544337.1 | -
Molybdate transport via diffusion (extracellular to periplasm) | Molybdate [extracellular space] ⇌ Molybdate [periplasm] | several | - | WP_003544337.1 | -
Nitrious oxide transport via diffusion (extracellular to periplasm) | Nitrous oxide [extracellular space] ⇌ Nitrous oxide [periplasm] | several | - | - | -
Sodium transport via diffusion (extracellular to periplasm) | Sodium [extracellular space] ⇌ Sodium [periplasm] | several | - | WP_003544337.1 | -
Ammonia transport via diffusion (extracellular to periplasm) | Ammonium [extracellular space] ⇌ Ammonium [periplasm] | several | - | WP_003544337.1 (can also be spontaneous) | -
Nickel transport via diffusion (extracellular to periplasm) | Nickel [extracellular space] ⇌ Nickel [periplasm] | several | - | WP_003544337.1 | -
Nitrite transport via diffusion (extracellular to periplasm) | Nitrite [extracellular space] ⇌ Nitrite [periplasm] | several | - | WP_003544337.1 | -
Nitrate transport via diffusion (extracellular to periplasm) | Nitrate [extracellular space] ⇌ Nitrate [periplasm] | several | - | WP_003544337.1 | -
Octanoate transport via diffusion (extracellular to periplasm) | Octanoate (n-C8:0) [extracellular space] ⇌ Octanoate (n-C8:0) [periplasm] | several | - | - | -
Phosphate transport via diffusion (extracellular to periplasm) | Phosphate [extracellular space] ⇌ Phosphate [periplasm] | several | - | WP_003544337.1 | -
Propionate transport via diffusion | Propionate (n-C3:0) [extracellular space] ⇌ Propionate (n-C3:0) [periplasm] | several | - | WP_003544337.1 | -
Putrescine transport via diffusion (extracellular to periplasm) | Putrescine [extracellular space] ⇌ Putrescine [periplasm] | several | - | - | -
Pyruvate transport via diffusion (extracellular to periplasm) | Pyruvate [extracellular space] ⇌ Pyruvate [periplasm] | several | - | WP_003544337.1 | -
Ribose transport via diffusion (extracellular to periplasm) | D-Ribose [extracellular space] ⇌ D-Ribose [periplasm] | several | - | - | -
Sulfite transport via diffusion (extracellular to periplasm) | Sulfite [extracellular space] ⇌ Sulfite [periplasm] | several | - | WP_003544337.1 | -
Sulfate transport via diffusion (extracellular to periplasm) | Sulfate [extracellular space] ⇌ Sulfate [periplasm] | several | - | WP_003544337.1 | -
Thiosulfate transport via diffusion (extracellular to periplasm) | Thiosulfate [extracellular space] ⇌ Thiosulfate [periplasm] | several | - | WP_003544337.1 | -
Uracil transport via diffusion (extracellular to periplasm) | Uracil [extracellular space] ⇌ Uracil [periplasm] | several | - | - | -
L-valine transport via diffusion (extracellular to periplasm) | L-Valine [extracellular space] ⇌ L-Valine [periplasm] | several | - | WP_003544337.1 | -
Zinc (Zn+2) transport via diffusion (extracellular to periplasm) | Zinc [extracellular space] ⇌ Zinc [periplasm] | several | - | WP_003544337.1 | -